Organism: Camellia sinensis var. sinensis. Proteins placed by automatic annotation (unreviewed entries).

Member: trehalose-phosphatase (EC 3.1.3.12). Genes: TEA_007600 (A0A4S4D5L7), TEA_026039 (A0A4S4DES0), TEA_018711 (A0A4S4DKQ6), TEA_003013 (A0A4S4DQH8), TEA_003012 (A0A4S4DQI2), TEA_023295 (A0A4S4DUD1), TEA_006377 (A0A4S4E047), TEA_003620 (A0A4S4E304), TEA_009697 (A0A4S4EJU8), TEA_020031 (A0A4V3WJ98)
  alpha,alpha-trehalose 6-phosphate + H2O = alpha,alpha-trehalose + phosphate [RHEA:23420]

Pathway: trehalose biosynthesis (glycan biosynthesis) in Camellia sinensis var. sinensis.
